Oxidative phosphorylation in Amycolatopsis alkalitolerans

Class: Energy metabolism. Proteins placed by automatic annotation (unreviewed entries).

Member: cytochrome-c oxidase (EC 7.1.1.9). Genes: ctaD (FG385_32715, A0A5C4LPK1), ctaD (FG385_26830, A0A5C4LVL4), ctaD (FG385_20820, A0A5C4LZQ9), ctaD (FG385_06235, A0A5C4M4E9)
  4 Fe(II)-[cytochrome c] + O2 + 8 H(+)(in) = 4 Fe(III)-[cytochrome c] + 2 H2O + 4 H(+)(out) [RHEA:11436]
